Pathway: Glycerophospholipid metabolism - Sulfuracidifex metallicus
KEGG pathway smet00564
Organism: Sulfuracidifex metallicus (Prokaryotes > Archaea > Thermoproteota > Sulfuracidifex)
Genes are placed on KEGG's reference pathway by orthology. The organism may not use every step.
Class: Metabolism > Lipid metabolism

## Reactions
* sn-Glycero-3-phosphocholine => sn-Glycerol 3-phosphate + Choline. sn-Glycero-3-phosphocholine + H2O <=> Choline + sn-Glycerol 3-phosphate (R01030, EC 3.1.4.46). Catalysed by glycerophosphoryl diester phosphodiesterase: RQ359_001451.
* Glycerone phosphate => sn-Glycerol 1-phosphate. sn-Glycerol 1-phosphate + NAD+ <=> Glycerone phosphate + NADH + H+ (R05679, EC 1.1.1.261). Catalysed by glycerol-1-phosphate dehydrogenase [NAD(P)+]: RQ359_000086.
* sn-Glycerol 1-phosphate => 3-(O-Geranylgeranyl)-sn-glycerol 1-phosphate. Geranylgeranyl diphosphate + sn-Glycerol 1-phosphate <=> Diphosphate + 3-(O-Geranylgeranyl)-sn-glycerol 1-phosphate (R04158, EC 2.5.1.41). Catalysed by phosphoglycerol geranylgeranyltransferase: RQ359_000055.
* 3-(O-Geranylgeranyl)-sn-glycerol 1-phosphate => 2,3-Bis-(O-geranylgeranyl)-sn-glycerol 1-phosphate. Geranylgeranyl diphosphate + 3-(O-Geranylgeranyl)-sn-glycerol 1-phosphate <=> Diphosphate + 2,3-Bis-(O-geranylgeranyl)-sn-glycerol 1-phosphate (R04520, EC 2.5.1.42). Catalysed by geranylgeranylglycerol-phosphate geranylgeranyltransferase: RQ359_000608.
* 2,3-Bis-(O-geranylgeranyl)-sn-glycerol 1-phosphate => CDP-2,3-bis-(O-geranylgeranyl)-sn-glycerol. CTP + 2,3-Bis-(O-geranylgeranyl)-sn-glycerol 1-phosphate <=> Diphosphate + CDP-2,3-bis-(O-geranylgeranyl)-sn-glycerol (R08966, EC 2.7.7.67). Catalysed by CDP-2,3-bis-(O-geranylgeranyl)-sn-glycerol synthase: RQ359_000646.
* Glycerone phosphate => sn-Glycerol 1-phosphate. sn-Glycerol 1-phosphate + NADP+ <=> Glycerone phosphate + NADPH + H+ (R05680, EC 1.1.1.261). Catalysed by glycerol-1-phosphate dehydrogenase [NAD(P)+]: RQ359_000086.
* sn-Glycerol 3-phosphate <=> Glycerone phosphate. sn-Glycerol 3-phosphate + FAD <=> Glycerone phosphate + FADH2 (R00848, EC 1.1.5.3). Catalysed by glycerol-3-phosphate dehydrogenase subunit C: RQ359_001275.
* sn-Glycero-3-phosphoethanolamine => Ethanolamine + sn-Glycerol 3-phosphate. sn-Glycero-3-phosphoethanolamine + H2O <=> Ethanolamine + sn-Glycerol 3-phosphate (R01470, EC 3.1.4.46). Catalysed by glycerophosphoryl diester phosphodiesterase: RQ359_001451.
